Pentose phosphate pathway in Staphylococcus lentus ERR2221130
Subsystem of AGORA2 Staphylococcus lentus ERR2221130, a genome-scale metabolic model of Staphylococcus lentus ERR2221130, version 2.01. It holds 27 reactions and 26 genes.

1. Deoxyribokinase (DRBK), EC 2.7.1.15
   ATP + 2-deoxy-D-ribose → 2-deoxy-D-ribose 5-phosphate(2-) + ADP + H+  (cytosol)
   Genes: ERR2221130.contigs.RAST.CDS.729

2. 2-Deoxy-D-ribose-5-phosphate acetaldehyde-lyase (DRPAr), EC 4.1.2.4
   2-deoxy-D-ribose 5-phosphate(2-) ⇌ Acetaldehyde + Glyceraldehyde 3-phosphate  (cytosol)
   Genes: ERR2221130.contigs.RAST.CDS.1934

3. 2-dehydro-3-deoxy-D-gluconate-6-phosphate (EDA_R), EC 4.1.2.14
   2-Dehydro-3-deoxy-D-gluconate 6-phosphate ⇌ Glyceraldehyde 3-phosphate + Pyruvate  (cytosol)
   Genes: (ERR2221130.contigs.RAST.CDS.1195 or ERR2221130.contigs.RAST.CDS.949) and (ERR2221130.contigs.RAST.CDS.949 or ERR2221130.contigs.RAST.CDS.1195)

4. Transaldolase (TALA), EC 2.2.1.2
   Glyceraldehyde 3-phosphate + Sedoheptulose 7-phosphate ⇌ D-Erythrose 4-phosphate + D-Fructose 6-phosphate  (cytosol)
   Genes: ERR2221130.contigs.RAST.CDS.1000

5. Sedoheptulose 1,7-bisphosphate D-glyceraldehyde-3-phosphate-lyase (FBA3), EC 4.1.2.13
   Sedoheptulose 1,7-bisphosphate ⇌ Dihydroxyacetone phosphate + D-Erythrose 4-phosphate  (cytosol)
   Genes: (ERR2221130.contigs.RAST.CDS.1912 or ERR2221130.contigs.RAST.CDS.525 or ERR2221130.contigs.RAST.CDS.1725) or ERR2221130.contigs.RAST.CDS.1437

6. Transketolase (TKT2), EC 2.2.1.1
   D-Erythrose 4-phosphate + D-xylulose 5-phosphate(2-) ⇌ D-Fructose 6-phosphate + Glyceraldehyde 3-phosphate  (cytosol)
   Genes: ERR2221130.contigs.RAST.CDS.1659

7. Transketolase (TKT1), EC 2.2.1.1
   alpha-D-Ribose 5-phosphate + D-xylulose 5-phosphate(2-) ⇌ Glyceraldehyde 3-phosphate + Sedoheptulose 7-phosphate  (cytosol)
   Genes: ERR2221130.contigs.RAST.CDS.1659

8. ATPSedoheptulose 7-phosphate 1-phosphotransferase (PFK_3), EC 2.7.1.11
   ATP + Sedoheptulose 7-phosphate → ADP + H+ + Sedoheptulose 1,7-bisphosphate  (cytosol)
   Genes: ERR2221130.contigs.RAST.CDS.895

9. 2-Deoxy-D-Ribose 1-Phosphate 1, 5-Phosphomutase Ec:5.4.2.7 (r0570)
   2-Deoxy-D-ribose 1-phosphate ⇌ 2-deoxy-D-ribose 5-phosphate(2-)  (cytosol)
   Genes: ERR2221130.contigs.RAST.CDS.1932

10. beta-D-Glucose-6-phosphateNADP+ 1-oxoreductase (G6PBDH), EC 1.1.1.49
   beta-D-glucose 6-phosphate + NADP+ ⇌ 6-phospho-D-glucono-1,5-lactone + H+ + NADPH  (cytosol)
   Genes: ERR2221130.contigs.RAST.CDS.2684

11. 6-Phosphogluconolactonase (PGL), EC 3.1.1.31
   6-phospho-D-glucono-1,5-lactone + H2O → 6-Phospho-D-gluconate + H+  (cytosol)
   Genes: ERR2221130.contigs.RAST.CDS.1121

12. Phosphogluconate Dehydrogenase (GND), EC 1.1.1.351, 1.1.1.44
   6-Phospho-D-gluconate + NADP+ → CO2 + NADPH + D-ribulose 5-phosphate(2-)  (cytosol)
   Genes: ERR2221130.contigs.RAST.CDS.2682

13. Ribulose 5-Phosphate 3-Epimerase (RPE), EC 5.1.3.1
   D-ribulose 5-phosphate(2-) ⇌ D-xylulose 5-phosphate(2-)  (cytosol)
   Genes: ERR2221130.contigs.RAST.CDS.2489

14. Ribose-5-Phosphate Isomerase (RPI), EC 5.3.1.6
   alpha-D-Ribose 5-phosphate ⇌ D-ribulose 5-phosphate(2-)  (cytosol)
   Genes: ERR2221130.contigs.RAST.CDS.1720 or ERR2221130.contigs.RAST.CDS.1901

15. phosphogluconate dehydrogenase, NAD-dependent (GND2)
   6-Phospho-D-gluconate + NAD+ → CO2 + NADH + D-ribulose 5-phosphate(2-)  (cytosol)
   Genes: ERR2221130.contigs.RAST.CDS.2682

16. glucose 6-phosphate dehydrogenase (G6PDH2)
   D-Glucose 6-phosphate + NADP+ → 6-phospho-D-glucono-1,5-lactone + H+ + NADPH  (cytosol)
   Genes: ERR2221130.contigs.RAST.CDS.2684

17. Gluconate dehydratase (GLCND), EC 4.2.1.39
   D-gluconate → 2-Dehydro-3-deoxy-D-gluconate + H2O  (cytosol)
   Genes: ERR2221130.contigs.RAST.CDS.1196

18. gluconokinase (GNK), EC 2.7.1.12
   ATP + D-gluconate → 6-Phospho-D-gluconate + ADP + H+  (cytosol)
   Genes: ERR2221130.contigs.RAST.CDS.1105

19. beta-D-Glucose:NAD+ 1-oxoreductase (GNOX), EC 1.1.1.47
   beta D-glucose + NAD+ ⇌ Gluconolactone + H+ + NADH  (cytosol)
   Genes: ERR2221130.contigs.RAST.CDS.2137 or ERR2221130.contigs.RAST.CDS.1539

20. beta-D-Glucose:NADP+ 1-oxoreductase (GNOXy), EC 1.1.1.47
   beta D-glucose + NADP+ ⇌ Gluconolactone + H+ + NADPH  (cytosol)
   Genes: ERR2221130.contigs.RAST.CDS.1539 or ERR2221130.contigs.RAST.CDS.2137

21. Phosphopentomutase (PPM), EC 5.4.2.-, 5.4.2.2, 5.4.2.7
   alpha-D-Ribose 1-phosphate ⇌ alpha-D-Ribose 5-phosphate  (cytosol)
   Genes: ERR2221130.contigs.RAST.CDS.1932

22. Phosphoribosylpyrophosphate Synthetase (PRPPS), EC 2.7.6.1
   ATP + alpha-D-Ribose 5-phosphate ⇌ AMP + H+ + 5-Phospho-alpha-D-ribose 1-diphosphate  (cytosol)
   Genes: ERR2221130.contigs.RAST.CDS.302

23. Ribokinase (RBK), EC 2.7.1.15
   ATP + D-ribose → ADP + H+ + alpha-D-Ribose 5-phosphate  (cytosol)
   Genes: ERR2221130.contigs.RAST.CDS.729

24. D-Ribulokinase (RBK_D), EC 2.7.1.47
   ATP + D-ribulose → ADP + H+ + D-ribulose 5-phosphate(2-)  (cytosol)
   Genes: ERR2221130.contigs.RAST.CDS.938

25. L-ribulokinase (L-ribulose) (RBK_L1), EC 2.7.1.16
   ATP + L-Ribulose → ADP + H+ + L-Ribulose 5-phosphate  (cytosol)
   Genes: ERR2221130.contigs.RAST.CDS.938

26. Xylitol Dehydrogenase (D-Xyulose-Forming) (XYLTD_Dr), EC 1.1.1.9
   NAD+ + xylitol ⇌ H+ + NADH + D-xylulose  (cytosol)
   Genes: ERR2221130.contigs.RAST.CDS.1527

27. Xylulokinase (XYLK), EC 2.7.1.17
   ATP + D-xylulose → ADP + H+ + D-xylulose 5-phosphate(2-)  (cytosol)
   Genes: ERR2221130.contigs.RAST.CDS.1471

Genes: ERR2221130.contigs.RAST.CDS.729, ERR2221130.contigs.RAST.CDS.1934, ERR2221130.contigs.RAST.CDS.1195, ERR2221130.contigs.RAST.CDS.949, ERR2221130.contigs.RAST.CDS.1912, ERR2221130.contigs.RAST.CDS.525, ERR2221130.contigs.RAST.CDS.1725, ERR2221130.contigs.RAST.CDS.1437, ERR2221130.contigs.RAST.CDS.2684, ERR2221130.contigs.RAST.CDS.1196, ERR2221130.contigs.RAST.CDS.2682, ERR2221130.contigs.RAST.CDS.1105, ERR2221130.contigs.RAST.CDS.2137, ERR2221130.contigs.RAST.CDS.1539, ERR2221130.contigs.RAST.CDS.895, ERR2221130.contigs.RAST.CDS.1121, ERR2221130.contigs.RAST.CDS.1932, ERR2221130.contigs.RAST.CDS.302, ERR2221130.contigs.RAST.CDS.938, ERR2221130.contigs.RAST.CDS.2489, ERR2221130.contigs.RAST.CDS.1720, ERR2221130.contigs.RAST.CDS.1901, ERR2221130.contigs.RAST.CDS.1000, ERR2221130.contigs.RAST.CDS.1659, ERR2221130.contigs.RAST.CDS.1471, ERR2221130.contigs.RAST.CDS.1527